Predicted complex IDO1-OR51E2-OXCT1-VSIG8
Organism: Homo sapiens
Complex Portal accession: CPX-24891

Components:
1. VSIG8 (V-set and immunoglobulin domain-containing protein 8, UniProt P0DPA2)
2. IDO1 (Indoleamine 2,3-dioxygenase 1, UniProt P14902)
3. OXCT1 (Succinyl-CoA:3-ketoacid coenzyme A transferase 1, mitochondrial, UniProt P55809)
4. OR51E2 (Olfactory receptor 51E2, UniProt Q9H255)

hu.MAP: huMAP3_12408.1
Evidence: machine learning method evidence used in automatic assertion (ECO:0008004)